# Phytohormone action > gibberellin

Organism: Eucalyptus grandis
Source: MapMan bin assignment (PLAZA 5.0)

Phytohormone action > gibberellin > biosynthesis (21):
- Eucgr.F02523
- LOC104424363 (gibberellin 20 oxidase 1)
- LOC104449448 (gibberellin 20 oxidase 2)
- LOC104449363 (ent-kaurene oxidase)
- Eucgr.D02170
- LOC104456994 ((-)-kolavenyl diphosphate synthase TPS28, chloroplastic)
- LOC104443189 (beta-amyrin 11-oxidase)
- LOC104449362 (ent-kaurene oxidase, chloroplastic)
- LOC104437721 (gibberellin 3-beta-dioxygenase 1)
- LOC104439898 (gibberellin 3-beta-dioxygenase 1)
- LOC104449488 (gibberellin 3-beta-dioxygenase 1)
- LOC104441311 (ent-kaurenoic acid oxidase 2)
- LOC104416031 (gibberellin 20 oxidase 2)
- LOC104437717 (gibberellin 3-beta-dioxygenase 1)
- Eucgr.J03019
- LOC104442002 (ent-kaurenoic acid oxidase 2)
- LOC104450546 (ent-kaurene synthase, chloroplastic)
- LOC104442000 (ent-kaurenoic acid oxidase 2)
- LOC104437714 (gibberellin 3-beta-dioxygenase 1)
- Eucgr.L02729
- LOC104444299 (gibberellin 20 oxidase 1-D)

Phytohormone action > gibberellin > perception and signal transduction (10):
LOC104422156, LOC104432357, LOC104426710, Eucgr.F00160, LOC104438490, LOC104457075, LOC104434599, LOC104420612, LOC104453691, LOC104426671

Phytohormone action > gibberellin > modification and degradation (16):
Eucgr.J01019, Eucgr.K01025, Eucgr.K01307, Eucgr.L01127, LOC104420964, LOC104421742, LOC104421753, LOC104422251, LOC104425938, LOC104426836, LOC104434098, LOC104434144, LOC104434149, LOC104440788, LOC104450041, LOC104451058

Phytohormone action > gibberellin > transport (1):
- LOC104453803 (protein NRT1/ PTR FAMILY 3.1)

Identifier: 11.6
Parent bin: Phytohormone action
Child terms with annotated genes: Phytohormone action > gibberellin > biosynthesis (21); Phytohormone action > gibberellin > perception and signal transduction (10); Phytohormone action > gibberellin > modification and degradation (16); Phytohormone action > gibberellin > transport (1)
